C5-Branched dibasic acid metabolism - Francisella noatunensis subsp. noatunensis
KEGG pathway fnn00660
Organism: Francisella noatunensis subsp. noatunensis (Prokaryotes > Bacteria > other Gammaproteobacteria > Francisella)
Projected from a reference pathway through KEGG orthologs, so not all of it need apply to this organism.
Class: Metabolism > Carbohydrate metabolism

## Reactions
* Pyruvate => (S)-2-Acetolactate. (S)-2-Acetolactate + CO2 <=> 2 Pyruvate (R00226, EC 2.2.1.6). Catalysed by acetolactate synthase I/III small subunit: FSC774_06270.
* Itaconate <=> Itaconyl-CoA. ATP + Itaconate + CoA <=> ADP + Orthophosphate + Itaconyl-CoA (R02404, EC 6.2.1.5). Catalysed by succinyl-CoA synthetase alpha subunit: sucD (FSC774_02820); succinyl-CoA synthetase beta subunit: sucC (FSC774_02825).
